Organism: Lactovum miscens. Proteins placed by automatic annotation (unreviewed entries).

Sub-pathway: glycerone phosphate from L-rhamnose
Step 1 of 3: L-rhamnose isomerase (EC 5.3.1.14). Genes: rhaA (HNQ37_000516, A0A841C5L8)
  L-rhamnopyranose = L-rhamnulose [RHEA:23160]
Step 2 of 3: rhamnulokinase (EC 2.7.1.5). Genes: rhaB (HNQ37_000515, A0A841C497)
  L-rhamnulose + ATP = L-rhamnulose 1-phosphate + ADP + H(+) [RHEA:20117]
Step 3 of 3: rhamnulose-1-phosphate aldolase (EC 4.1.2.19). Genes: rhaD (HNQ37_000517, A0A841C5D0)
  L-rhamnulose 1-phosphate = (S)-lactaldehyde + dihydroxyacetone phosphate [RHEA:19689]

Pathway: L-rhamnose degradation (carbohydrate degradation) in Lactovum miscens.
